Pathway: Complement and coagulation cascades - Dipodomys merriami (Merriam's kangaroo rat)
KEGG pathway dmer04610
Organism: Dipodomys merriami (Merriam's kangaroo rat) (Eukaryotes > Animals > Mammals > Rodents)
Projected from a reference pathway through KEGG orthologs, so not all of it need apply to this organism.
Only part of this genome's gene assignments is listed here.
Class: Organismal Systems > Immune system

Interactions and regulation (reference wiring, genes placed by orthology)
F7/138817790 [F7] activates Coagulation factor VIIa.
C3 activates Complement C3(H2O).
The complex of Complement C3(H2O) + Cfd activates Complement C3(H2O)/Complement factor Bb.
Complement C3(H2O)/Complement factor Bb activates C3.
C3 activates Complement component 3b.
Serpinc1/Serpina5/138833100 [SERPINA5] inhibits Coagulation factor IXa.
The complex of Coagulation factor IXa + Coagulation factor VIIIa activates F10/138817636 [F10].
F10/138817636 [F10] activates Coagulation factor Xa.
The complex of Vwf + F8 activates Coagulation factor VIIIa.
Serpinc1/Serping1 inhibits Coagulation factor XIa, Coagulation factor XIIa and Plasma kallikrein.
Coagulation factor XIIa activates F11 and Klkb1.
F11 activates Coagulation factor XIa.
Coagulation factor XIa activates F9.
F9 activates Coagulation factor IXa.
Klkb1 activates Plasma kallikrein.
Plasma kallikrein activates F12, Kng1 and Plg.
F12 activates Coagulation factor XIIa.
Kng1 activates Bradykinin.
Bradykinin activates Bdkrb1/Bdkrb2.
Plg activates Plasmin.
Plasmin activates C3 and C5/138803184 [C5].
C3 activates C3a anaphylatoxin.
C5/138803184 [C5] activates Complement component 5b and C5a anaphylatoxin.
Serping1 inhibits C1qb and the complex of Mbl2/138825696 [MBL] + Masp1/Masp2.
C1qb activates C4a and C2.
C4a activates Complement component 4b/Complement component 2a.
Complement component 4b/Complement component 2a activates C3.
C2 activates Complement component 4b/Complement component 2a.
The complex of Mbl2/138825696 [MBL] + Masp1/Masp2 activates C4a and C2.
Cfd activates the complex of Complement C3(H2O) + Cfb.
Tfpi inhibits Coagulation factor VIIa and Coagulation factor Xa.
The complex of F3 + Coagulation factor VIIa activates F10/138817636 [F10].
The complex of Coagulation factor Xa + Coagulation factor Va activates F2.
F2 activates Thrombin.
Thrombin activates Fga/Fgb/Fgg, F13a1, Cpb2, C3 and C5/138803184 [C5].
F13a1 activates Coagulation factor XIIIa.
Cpb2 inhibits Plasmin.
Fga/Fgb/Fgg activates Fibrin.
138818209 [F5] activates Coagulation factor Va.
Serpina5/138833100 [SERPINA5] inhibits APC.
APC inhibits Serpine1 group (Serpine1, Serpina5, Serpine2, 138833100 [SERPINA5]).
Serpine1 group inhibits Plat and Plau.
Plau activates Plg.
Plat activates Plg.
The complex of Complement component 3b + Cfd activates Complement component 3b/Complement factor Bb.
Complement component 3b/Complement factor Bb activates C3.
Cfd activates the complex of Complement component 3b + Cfb.
Serpinc1/Serpina5/138833100 [SERPINA5] inhibits Coagulation factor Xa.
The complex of Thrombin + Thbd + Procr activates Proc.
Proc activates APC.
The complex of APC + Pros1 inhibits Coagulation factor Va and Coagulation factor VIIIa.
Serping1/138833104 [SERPINA1] inhibits Plau.
The complex of Cd46/138841099 [C4BPA]/138841102 [C4BPA] + Cfi activates Complement component 4b.
Complement component 4b/Complement component 2a/Complement component 3b activates C5/138803184 [C5].
Complement component 3b/Complement factor Bb activates C5/138803184 [C5].
The complex of Cfi + Cd46/138841217 [CFH] activates Complement component 3b.
Complement component 3b activates Vsig4.
Serpinc1 group (Serpinc1, Serpina5, Serpine2, 138833100 [SERPINA5]) inhibits Thrombin.
Serpine2/Serping1/138833104 [SERPINA1] inhibits Plasmin.
Cd59 inhibits Complement component 5b.
Cfi activates Complement iC3b.
Complement iC3b activates Vsig4 and Itgb2/138831896 [ITGB2].
Clu inhibits Complement component 5b.
Vtn inhibits the complex of C6 group (C6, C7, C8a, C8b, C8g, C9) + Complement component 5b.

Genes
Cpb2 (138814218): carboxypeptidase B2 [K01300; EC 3.4.17.20]
F2 (138833930): coagulation factor II (thrombin) [K01313; EC 3.4.21.5]
F10 (138813959): coagulation factor X [K01314; EC 3.4.21.6]
138817636: coagulation factor X [K01314; EC 3.4.21.6]
Plg (138819360): plasminogen [K01315; EC 3.4.21.7]
F7 (138813480): coagulation factor VII [K01320; EC 3.4.21.21]
138817790: coagulation factor VII [K01320; EC 3.4.21.21]
F9 (138840031): coagulation factor IX (Christmas factor) [K01321; EC 3.4.21.22]
F11 (138823034): coagulation factor XI [K01323; EC 3.4.21.27]
Klkb1 (138823236): plasma kallikrein [K01324; EC 3.4.21.34]
F12 (138837578): coagulation factor XII (Hageman factor) [K01328; EC 3.4.21.38]
C2 (138828219): complement component 2 [K01332; EC 3.4.21.43]
Cfi (138826988): complement factor I [K01333; EC 3.4.21.45]
Cfd (138817499): complement factor D [K01334; EC 3.4.21.46]
Cfb (138828220): complement factor B [K01335; EC 3.4.21.47]
Plat (138823138): tissue plasminogen activator [K01343; EC 3.4.21.68]
Proc (138804925): protein C (activated) [K01344; EC 3.4.21.69]
Plau (138825915): urokinase plasminogen activator [K01348; EC 3.4.21.73]
Kng1 (138832212): (RefSeq) kininogen-1 isoform X1 [K03898]
F8 (138839951): coagulation factor VIII [K03899]
Vwf (138815605): von Willebrand factor [K03900]
F3 (138817264): coagulation factor III (tissue factor) [K03901]
138818209: coagulation factor V-like isoform X1 [K03902]
Fga (138826896): fibrinogen alpha chain [K03903]
Fgb (138826895): fibrinogen beta chain [K03904]
Fgg (138826897): fibrinogen gamma chain [K03905]
Thbd (138816666): thrombomodulin [K03907]
Pros1 (138832429): protein S [K03908]
Tfpi (138825081): tissue factor pathway inhibitor [K03909]
Serpinc1 (138835835): antithrombin III [K03911]
Serpina5 (138810478): protein C inhibitor [K03913]
138833100: protein C inhibitor [K03913]
Bdkrb1 (138810567): bradykinin receptor B1 [K03915]
Bdkrb2 (138810467): bradykinin receptor B2 [K03916]
F13a1 (138828466): coagulation factor XIII A1 polypeptide [K03917; EC 2.3.2.13]
Serpine1 (138804796): plasminogen activator inhibitor 1 [K03982]
138833104: alpha-1-antiproteinase-like [K03984]
C1qb (138838326): complement C1q subcomponent subunit B [K03987]
C4a (138828213): complement component 4 [K03989]
C3 (138817686): complement component 3 [K03990]
138825696: mannose-binding lectin [K03991]
Mbl2 (138826086): mannose-binding lectin [K03991]
Masp1 (138832218): mannan-binding lectin serine protease 1 [K03992; EC 3.4.21.-]
Masp2 (138838165): mannan-binding lectin serine protease 2 [K03993; EC 3.4.21.104]
138803184: complement component 5 [K03994]
C5 (138820830): complement component 5 [K03994]
C6 (138840754): complement component 6 [K03995]
C7 (138840751): complement component 7 [K03996]
C8a (138803231): complement component 8 subunit alpha [K03997]
C8b (138803308): complement component 8 subunit beta [K03998]
C8g (138822328): complement component 8 subunit gamma [K03999]
C9 (138840743): complement component 9 [K04000]
Serping1 (138833881): C1 inhibitor [K04001]
138841099: zona pellucida sperm-binding protein 3 receptor-like isoform X1 [K04002]
138841102: C4b-binding protein alpha chain-like [K04002]
138841217: complement factor H [K04004]
Cd46 (138841096): membrane cofactor protein [K04007]
Cd59 (138834001): CD59 antigen [K04008]
Vtn (138830694): vitronectin [K06251]
138831896: integrin beta 2 [K06464]
Itgb2 (138832590): integrin beta 2 [K06464]
Procr (138817335): protein C receptor, endothelial (EPCR) [K06557]
Serpine2 (138823032): glia-derived nexin [K16643]
Clu (138823397): clusterin [K17252]
Vsig4 (138840253): V-set and immunoglobulin domain-containing protein 4 [K19822]
Adtrp (138828440): androgen-dependent TFPI-regulating protein [K29010]
